Phospholipid metabolism in Salpingoeca rosetta

Class: Lipid metabolism. Proteins placed by automatic annotation (unreviewed entries).

Other members. Genes: PTSG_07342 (F2UJ52)
